One subsystem of AGORA2 Coprococcus sp HPP0074, a genome-scale metabolic model of Coprococcus sp HPP0074, version 2.01: 76 reactions and 6 genes.

reaction | equation | compartment | EC | gene rule | PMID
3-oxoacyl-[acyl-carrier-protein] synthase (n-C10:0) | H+ + Malonyl-[acyl-carrier protein] + Octanoyl-ACP (n-C8:0ACP) -> 3-Oxodecanoyl-[acyl-carrier protein] + acyl carrier protein + CO2 | cytosol | 2.3.1.41 | HMPREF1215_RS12230 and HMPREF1215_RS12255 | -
3-oxoacyl-[acyl-carrier-protein] reductase (n-C10:0) | 3-Oxodecanoyl-[acyl-carrier protein] + H+ + NADPH <-> (R)-3-Hydroxydecanoyl-[acyl-carrier protein] + NADP+ | cytosol | 1.1.1.100 | HMPREF1215_RS13275 or HMPREF1215_RS12250 or HMPREF1215_RS00295 or HMPREF1215_RS12205 | -
10-methyl-undecanoyl-ACPmalonyl-[acyl-carrier-protein] C-acyltransferase (decarboxylating) | 10-methyl-undecanoyl-ACP + H+ + Malonyl-[acyl-carrier protein] -> 12-methyl-3-oxo-tridecanoyl-ACP + acyl carrier protein + CO2 | cytosol | 2.3.1.41 | HMPREF1215_RS12255 and HMPREF1215_RS12230 | -
12-methyl-3-oxo-tridecanoyl-ACPNADP+ oxidoreductase | 12-methyl-3-oxo-tridecanoyl-ACP + H+ + NADPH <-> 12-methyl-3-hydroxy-tridecanoyl-ACP + NADP+ | cytosol | 1.1.1.100 | HMPREF1215_RS13275 or HMPREF1215_RS12250 or HMPREF1215_RS00295 or HMPREF1215_RS12205 | -
3-oxoacyl-[acyl-carrier-protein] synthase (n-C12:0) | Decanoyl-ACP (n-C10:0ACP) + H+ + Malonyl-[acyl-carrier protein] -> 3-Oxododecanoyl-[acyl-carrier protein] + acyl carrier protein + CO2 | cytosol | 2.3.1.41 | HMPREF1215_RS12255 and HMPREF1215_RS12230 | -
3-oxoacyl-[acyl-carrier-protein] reductase (n-C12:0) | 3-Oxododecanoyl-[acyl-carrier protein] + H+ + NADPH <-> (R)-3-Hydroxydodecanoyl-[acyl-carrier protein] + NADP+ | cytosol | 1.1.1.100 | HMPREF1215_RS12250 or HMPREF1215_RS00295 or HMPREF1215_RS13275 or HMPREF1215_RS12205 | -
12-methyl-tridecanoyl-ACPmalonyl-[acyl-carrier-protein] C-acyltransferase (decarboxylating) | 12-methyl-tridecanoyl-ACP + H+ + Malonyl-[acyl-carrier protein] -> 14-methyl-3-oxo-pentadecanoyl-ACP + acyl carrier protein + CO2 | cytosol | 2.3.1.41 | HMPREF1215_RS12230 and HMPREF1215_RS12255 | -
14-methyl-3-oxo-pentadecanoyl-ACPNADP+ oxidoreductase | 14-methyl-3-oxo-pentadecanoyl-ACP + H+ + NADPH <-> 14-methyl-3-hydroxy-pentadecanoyl-ACP + NADP+ | cytosol | 1.1.1.100 | HMPREF1215_RS13275 or HMPREF1215_RS00295 or HMPREF1215_RS12250 or HMPREF1215_RS12205 | -
3-oxoacyl-[acyl-carrier-protein] synthase (n-C14:0) | Dodecanoyl-ACP (n-C12:0ACP) + H+ + Malonyl-[acyl-carrier protein] -> 3-Oxotetradecanoyl-[acyl-carrier protein] + acyl carrier protein + CO2 | cytosol | 2.3.1.41 | HMPREF1215_RS12230 and HMPREF1215_RS12255 | -
3-oxoacyl-[acyl-carrier-protein] reductase (n-C14:0) | 3-Oxotetradecanoyl-[acyl-carrier protein] + H+ + NADPH <-> (R)-3-Hydroxytetradecanoyl-[acyl-carrier protein] + NADP+ | cytosol | 1.1.1.100 | HMPREF1215_RS00295 or HMPREF1215_RS12250 or HMPREF1215_RS13275 or HMPREF1215_RS12205 | -
3-oxoacyl-[acyl-carrier-protein] synthase (n-C16:0) | H+ + Malonyl-[acyl-carrier protein] + Myristoyl-ACP (n-C14:0ACP) -> 3-Oxohexadecanoyl-[acyl-carrier protein] + acyl carrier protein + CO2 | cytosol | 2.3.1.41 | HMPREF1215_RS12255 and HMPREF1215_RS12230 | -
3-oxoacyl-[acyl-carrier-protein] reductase (n-C16:0) | 3-Oxohexadecanoyl-[acyl-carrier protein] + H+ + NADPH <-> R-3-hydroxypalmitoyl-[acyl-carrier protein] + NADP+ | cytosol | 1.1.1.100 | HMPREF1215_RS12205 or HMPREF1215_RS00295 or HMPREF1215_RS12250 or HMPREF1215_RS13275 | -
3-oxoacyl-[acyl-carrier-protein] synthase (n-C18:0) | H+ + Malonyl-[acyl-carrier protein] + Palmitoyl-ACP (n-C16:0ACP) -> 3-Oxooctadecanoyl-[acyl-carrier protein] + acyl carrier protein + CO2 | cytosol | 2.3.1.41 | HMPREF1215_RS12255 and HMPREF1215_RS12230 | -
3-oxoacyl-[acyl-carrier-protein] reductase (n-C18:0) | 3-Oxooctadecanoyl-[acyl-carrier protein] + H+ + NADPH <-> (R)-3-Hydroxyoctadecanoyl-[acyl-carrier protein] + NADP+ | cytosol | 1.1.1.100 | HMPREF1215_RS12205 or HMPREF1215_RS13275 or HMPREF1215_RS00295 or HMPREF1215_RS12250 | -
2-methylpropionyl-ACPmalonyl-[acyl-carrier-protein] C-acyltransferase (decarboxylating) | 2-methylpropionyl-ACP,isobutyryl-ACP + H+ + Malonyl-[acyl-carrier protein] -> 4-methyl-3-oxo-pentanoyl-ACP + acyl carrier protein + CO2 | cytosol | 2.3.1.41 | HMPREF1215_RS12255 and HMPREF1215_RS12230 | -
4-methyl-3-oxo-pentanoyl-ACPNADP+ oxidoreductase | 4-methyl-3-oxo-pentanoyl-ACP + H+ + NADPH <-> 4-methyl-3-hydroxy-pentanoyl-ACP + NADP+ | cytosol | 1.1.1.100 | HMPREF1215_RS12205 or HMPREF1215_RS00295 or HMPREF1215_RS12250 or HMPREF1215_RS13275 | -
3-methylbutanoyl-ACPmalonyl-[acyl-carrier-protein] C-acyltransferase (decarboxylating) | 3-methylbutanoyl-ACP,isovaleryl-ACP + H+ + Malonyl-[acyl-carrier protein] -> 5-methyl-3-oxo-hexanoyl-ACP + acyl carrier protein + CO2 | cytosol | 2.3.1.41 | HMPREF1215_RS12230 and HMPREF1215_RS12255 | -
5-methyl-3-oxo-hexanoyl-ACPNADP+ oxidoreductase | 5-methyl-3-oxo-hexanoyl-ACP + H+ + NADPH <-> 5-methyl-3-hydroxy-hexanoyl-ACP + NADP+ | cytosol | 1.1.1.100 | HMPREF1215_RS12205 or HMPREF1215_RS13275 or HMPREF1215_RS00295 or HMPREF1215_RS12250 | -
5-methyl-3-hydroxy-hexanoyl-ACP hydro-lyase | 5-methyl-3-hydroxy-hexanoyl-ACP -> 5-methyl-trans-hex-2-enoyl-ACP + H2O | cytosol | 4.2.1.59 | - | -
5mthex2eACP[c][e]:nad[c]P+ oxidoreductase (A-specific) | 5-methyl-trans-hex-2-enoyl-ACP + H+ + NADPH -> 5-methyl-hexanoyl-ACP + NADP+ | cytosol | 1.3.1.10 | - | -
5-methyl-hexanoyl-ACPmalonyl-[acyl-carrier-protein] C-acyltransferase (decarboxylating) | 5-methyl-hexanoyl-ACP + H+ + Malonyl-[acyl-carrier protein] -> 7-methyl-3-oxo-octanoyl-ACP + acyl carrier protein + CO2 | cytosol | 2.3.1.41 | HMPREF1215_RS12230 and HMPREF1215_RS12255 | -
7-methyl-3-oxo-octanoyl-ACPNADP+ oxidoreductase | 7-methyl-3-oxo-octanoyl-ACP + H+ + NADPH <-> 7-methyl-3-hydroxy-octanoyl-ACP + NADP+ | cytosol | 1.1.1.100 | HMPREF1215_RS12205 or HMPREF1215_RS12250 or HMPREF1215_RS00295 or HMPREF1215_RS13275 | -
7-methyl-3-hydroxy-octanoyl-ACP hydro-lyase | 7-methyl-3-hydroxy-octanoyl-ACP -> 7-methyl-trans-oct-2-enoyl-ACP + H2O | cytosol | 4.2.1.59 | - | -
7mtoct2eACP[c][e]:nad[c]P+ oxidoreductase (A-specific) | 7-methyl-trans-oct-2-enoyl-ACP + H+ + NADPH -> 7-methyl-octanoyl-ACP + NADP+ | cytosol | 1.3.1.10 | - | -
7-methyl-octanoyl-ACPmalonyl-[acyl-carrier-protein] C-acyltransferase (decarboxylating) | 7-methyl-octanoyl-ACP + H+ + Malonyl-[acyl-carrier protein] -> 9-methyl-3-oxo-decanoyl-ACP + acyl carrier protein + CO2 | cytosol | 2.3.1.41 | HMPREF1215_RS12230 and HMPREF1215_RS12255 | -
9-methyl-3-oxo-decanoyl-ACPNADP+ oxidoreductase | 9-methyl-3-oxo-decanoyl-ACP + H+ + NADPH <-> 9-methyl-3-hydroxy-decanoyl-ACP + NADP+ | cytosol | 1.1.1.100 | HMPREF1215_RS12250 or HMPREF1215_RS00295 or HMPREF1215_RS13275 or HMPREF1215_RS12205 | -
9-methyl-3-hydroxy-decanoyl-ACP hydro-lyase | 9-methyl-3-hydroxy-decanoyl-ACP -> 9-methyl-trans-dec-2-enoyl-ACP + H2O | cytosol | 4.2.1.59 | - | -
9-methyl-trans-dec-2-enoyl-ACPNAD+ oxidoreductase (A-specific) | 9-methyl-trans-dec-2-enoyl-ACP + H+ + NADH -> 9-methyl-decanoyl-ACP + NAD+ | cytosol | 1.3.1.9 | - | -
9-methyl-decanoyl-ACPmalonyl-[acyl-carrier-protein] C-acyltransferase (decarboxylating) | 9-methyl-decanoyl-ACP + H+ + Malonyl-[acyl-carrier protein] -> 11-methyl-3-oxo-dodecanoyl-ACP + acyl carrier protein + CO2 | cytosol | 2.3.1.41 | HMPREF1215_RS12255 and HMPREF1215_RS12230 | -
11-methyl-3-oxo-dodecanoyl-ACPNADP+ oxidoreductase | 11-methyl-3-oxo-dodecanoyl-ACP + H+ + NADPH <-> 11-methyl-3-hydroxy-dodecanoyl-ACP + NADP+ | cytosol | 1.1.1.100 | HMPREF1215_RS12205 or HMPREF1215_RS13275 or HMPREF1215_RS00295 or HMPREF1215_RS12250 | -
11-methyl-3-hydroxy-dodecanoyl-ACP hydro-lyase | 11-methyl-3-hydroxy-dodecanoyl-ACP -> 11-methyl-trans-dodec-2-enoyl-ACP + H2O | cytosol | 4.2.1.59 | - | -
11-methyl-trans-dodec-2-enoyl-ACPNAD+ oxidoreductase (A-specific) | 11-methyl-trans-dodec-2-enoyl-ACP + H+ + NADH -> 11-methyl-dodecanoyl-ACP + NAD+ | cytosol | 1.3.1.9 | - | -
11-methyl-dodecanoyl-ACPmalonyl-[acyl-carrier-protein] C-acyltransferase (decarboxylating) | 11-methyl-dodecanoyl-ACP + H+ + Malonyl-[acyl-carrier protein] -> 13-methyl-3-oxo-tetra-decanoyl-ACP + acyl carrier protein + CO2 | cytosol | 2.3.1.41 | HMPREF1215_RS12255 and HMPREF1215_RS12230 | -
13-methyl-3-oxo-tetra-decanoyl-ACPNADP+ oxidoreductase | 13-methyl-3-oxo-tetra-decanoyl-ACP + H+ + NADPH <-> 13-methyl-3-hydroxy-tetra-decanoyl-ACP + NADP+ | cytosol | 1.1.1.100 | HMPREF1215_RS12250 or HMPREF1215_RS00295 or HMPREF1215_RS13275 or HMPREF1215_RS12205 | -
13-methyl-3-hydroxy-tetra-decanoyl-ACP hydro-lyase | 13-methyl-3-hydroxy-tetra-decanoyl-ACP -> 13-methyl-trans-tetra-dec-2-enoyl-ACP + H2O | cytosol | 4.2.1.59 | - | -
13-methyl-trans-tetra-dec-2-enoyl-ACPNAD+ oxidoreductase (A-specific) | 13-methyl-trans-tetra-dec-2-enoyl-ACP + H+ + NADH -> 13-methyl-tetra-decanoyl-ACP + NAD+ | cytosol | 1.3.1.9 | - | -
13-methyl-tetra-decanoyl-ACPmalonyl-[acyl-carrier-protein] C-acyltransferase (decarboxylating) | 13-methyl-tetra-decanoyl-ACP + H+ + Malonyl-[acyl-carrier protein] -> 15-methyl-3-oxo-hexa-decanoyl-ACP + acyl carrier protein + CO2 | cytosol | 2.3.1.41 | HMPREF1215_RS12255 and HMPREF1215_RS12230 | -
15-methyl-3-oxo-hexa-decanoyl-ACPNADP+ oxidoreductase | 15-methyl-3-oxo-hexa-decanoyl-ACP + H+ + NADPH <-> 15-methyl-3-hydroxy-hexa-decanoyl-ACP + NADP+ | cytosol | 1.1.1.100 | HMPREF1215_RS13275 or HMPREF1215_RS00295 or HMPREF1215_RS12250 or HMPREF1215_RS12205 | -
15-methyl-3-hydroxy-hexa-decanoyl-ACP hydro-lyase | 15-methyl-3-hydroxy-hexa-decanoyl-ACP -> 15-methyl-trans-hexa-dec-2-enoyl-ACP + H2O | cytosol | 4.2.1.59 | - | -
15mtpalm2eACP[c][e]:nad[c]P+ oxidoreductase (A-specific) | 15-methyl-trans-hexa-dec-2-enoyl-ACP + H+ + NADPH -> 15-methyl-hexa-decanoyl-ACP + NADP+ | cytosol | 1.3.1.10 | - | -
4-methyl-3-oxo-hexanoyl-ACPmalonyl-[acyl-carrier-protein] C-acyltransferase (decarboxylating) | 2-methylbutanoyl-ACP,2-methylbutyryl-ACP + H+ + Malonyl-[acyl-carrier protein] -> 4-methyl-3-oxo-hexanoyl-ACP + acyl carrier protein + CO2 | cytosol | 2.3.1.41 | HMPREF1215_RS12255 and HMPREF1215_RS12230 | -
4-methyl-3-oxo-hexanoyl-ACPNADP+ oxidoreductase | 4-methyl-3-oxo-hexanoyl-ACP + H+ + NADPH <-> 4-methyl-3-hydroxy-hexanoyl-ACP + NADP+ | cytosol | 1.1.1.100 | HMPREF1215_RS13275 or HMPREF1215_RS00295 or HMPREF1215_RS12250 or HMPREF1215_RS12205 | -
4-methyl-3-hydroxy-hexanoyl-ACP hydro-lyase | 4-methyl-3-hydroxy-hexanoyl-ACP -> 4-methyl-trans-hex-2-enoyl-ACP + H2O | cytosol | 4.2.1.59 | - | -
4mthex2eACP[c][e]:nad[c]P+ oxidoreductase (A-specific) | 4-methyl-trans-hex-2-enoyl-ACP + H+ + NADPH -> 4-methyl-hexanoyl-ACP + NADP+ | cytosol | 1.3.1.10 | - | -
4-methyl-hexanoyl-ACPmalonyl-[acyl-carrier-protein] C-acyltransferase (decarboxylating) | 4-methyl-hexanoyl-ACP + H+ + Malonyl-[acyl-carrier protein] -> 6-methyl-3-oxo-octanoyl-ACP + acyl carrier protein + CO2 | cytosol | 2.3.1.41 | HMPREF1215_RS12230 and HMPREF1215_RS12255 | -
6-methyl-3-oxo-octanoyl-ACPNADP+ oxidoreductase | 6-methyl-3-oxo-octanoyl-ACP + H+ + NADPH <-> 6-methyl-3-hydroxy-octanoyl-ACP + NADP+ | cytosol | 1.1.1.100 | HMPREF1215_RS12205 or HMPREF1215_RS00295 or HMPREF1215_RS12250 or HMPREF1215_RS13275 | -
6-methyl-3-hydroxy-octanoyl-ACP hydro-lyase | 6-methyl-3-hydroxy-octanoyl-ACP -> 6-methyl-trans-oct-2-enoyl-ACP + H2O | cytosol | 4.2.1.59 | - | -
6-methyl-trans-oct-2-enoyl-ACPNAD+ oxidoreductase (A-specific) | 6-methyl-trans-oct-2-enoyl-ACP + H+ + NADH -> 6-methyl-octanoyl-ACP + NAD+ | cytosol | 1.3.1.9 | - | -
6-methyl-octanoyl-ACPmalonyl-[acyl-carrier-protein] C-acyltransferase (decarboxylating) | 6-methyl-octanoyl-ACP + H+ + Malonyl-[acyl-carrier protein] -> 8-methyl-3-oxo-decanoyl-ACP + acyl carrier protein + CO2 | cytosol | 2.3.1.41 | HMPREF1215_RS12230 and HMPREF1215_RS12255 | -
8-methyl-3-oxo-decanoyl-ACPNADP+ oxidoreductase | 8-methyl-3-oxo-decanoyl-ACP + H+ + NADPH <-> 8-methyl-3-hydroxy-decanoyl-ACP + NADP+ | cytosol | 1.1.1.100 | HMPREF1215_RS13275 or HMPREF1215_RS12250 or HMPREF1215_RS00295 or HMPREF1215_RS12205 | -
8-methyl-3-hydroxy-decanoyl-ACP hydro-lyase | 8-methyl-3-hydroxy-decanoyl-ACP -> 8-methyl-trans-dec-2-enoyl-ACP + H2O | cytosol | 4.2.1.59 | - | -
8-methyl-trans-dec-2-enoyl-ACPNAD+ oxidoreductase (A-specific) | 8-methyl-trans-dec-2-enoyl-ACP + H+ + NADH -> 8-methyl-decanoyl-ACP + NAD+ | cytosol | 1.3.1.9 | - | -
8-methyl-decanoyl-ACPmalonyl-[acyl-carrier-protein] C-acyltransferase (decarboxylating) | 8-methyl-decanoyl-ACP + H+ + Malonyl-[acyl-carrier protein] -> 10-methyl-3-oxo-dodecanoyl-ACP + acyl carrier protein + CO2 | cytosol | 2.3.1.41 | HMPREF1215_RS12255 and HMPREF1215_RS12230 | -
10-methyl-3-oxo-dodecanoyl-ACPNADP+ oxidoreductase | 10-methyl-3-oxo-dodecanoyl-ACP + H+ + NADPH <-> 10-methyl-3-hydroxy-dodecanoyl-ACP + NADP+ | cytosol | 1.1.1.100 | HMPREF1215_RS13275 or HMPREF1215_RS00295 or HMPREF1215_RS12250 or HMPREF1215_RS12205 | -
10-methyl-3-hydroxy-dodecanoyl-ACP hydro-lyase | 10-methyl-3-hydroxy-dodecanoyl-ACP -> 10-methyl-trans-dodec-2-enoyl-ACP + H2O | cytosol | 4.2.1.59 | - | -
10mtddec2eACP[c][e]:nad[c]P+ oxidoreductase (A-specific) | 10-methyl-trans-dodec-2-enoyl-ACP + H+ + NADPH -> 10-methyl-dodecanoyl-ACP + NADP+ | cytosol | 1.3.1.10 | - | -
10-methyl-dodecanoyl-ACPmalonyl-[acyl-carrier-protein] C-acyltransferase (decarboxylating) | 10-methyl-dodecanoyl-ACP + H+ + Malonyl-[acyl-carrier protein] -> 12-methyl-3-oxo-tetra-decanoyl-ACP + acyl carrier protein + CO2 | cytosol | 2.3.1.41 | HMPREF1215_RS12230 and HMPREF1215_RS12255 | -
12-methyl-3-oxo-tetra-decanoyl-ACPNADP+ oxidoreductase | 12-methyl-3-oxo-tetra-decanoyl-ACP + H+ + NADPH <-> 12-methyl-3-hydroxy-tetra-decanoyl-ACP + NADP+ | cytosol | 1.1.1.100 | HMPREF1215_RS12205 or HMPREF1215_RS13275 or HMPREF1215_RS12250 or HMPREF1215_RS00295 | -
12-methyl-3-hydroxy-tetra-decanoyl-ACP hydro-lyase | 12-methyl-3-hydroxy-tetra-decanoyl-ACP -> 12-methyl-trans-tetra-dec-2-enoyl-ACP + H2O | cytosol | 4.2.1.59 | - | -
12-methyl-trans-tetra-dec-2-enoyl-ACPNAD+ oxidoreductase (A-specific) | 12-methyl-trans-tetra-dec-2-enoyl-ACP + H+ + NADH -> 12-methyl-tetra-decanoyl-ACP + NAD+ | cytosol | 1.3.1.9 | - | -
12-methyl-tetra-decanoyl-ACPmalonyl-[acyl-carrier-protein] C-acyltransferase (decarboxylating) | 12-methyl-tetra-decanoyl-ACP + H+ + Malonyl-[acyl-carrier protein] -> 14-methyl-3-oxo-hexa-decanoyl-ACP + acyl carrier protein + CO2 | cytosol | 2.3.1.41 | HMPREF1215_RS12230 and HMPREF1215_RS12255 | -
14-methyl-3-oxo-hexa-decanoyl-ACPNADP+ oxidoreductase | 14-methyl-3-oxo-hexa-decanoyl-ACP + H+ + NADPH <-> 14-methyl-3-hydroxy-hexa-decanoyl-ACP + NADP+ | cytosol | 1.1.1.100 | HMPREF1215_RS12205 or HMPREF1215_RS00295 or HMPREF1215_RS12250 or HMPREF1215_RS13275 | -
14-methyl-3-hydroxy-hexa-decanoyl-ACP hydro-lyase | 14-methyl-3-hydroxy-hexa-decanoyl-ACP -> 14-methyl-trans-hexa-dec-2-enoyl-ACP + H2O | cytosol | 4.2.1.59 | - | -
14mtpalm2eACP[c][e]:nad[c]P+ oxidoreductase (A-specific) | 14-methyl-trans-hexa-dec-2-enoyl-ACP + H+ + NADPH -> 14-methyl-hexa-decanoyl-ACP + NADP+ | cytosol | 1.3.1.10 | - | -
4-methyl-pentanoyl-ACPmalonyl-[acyl-carrier-protein] C-acyltransferase (decarboxylating) | 4-methyl-pentanoyl-ACP + H+ + Malonyl-[acyl-carrier protein] -> 6-methyl-3-oxo-heptanoyl-ACP + acyl carrier protein + CO2 | cytosol | 2.3.1.41 | HMPREF1215_RS12255 and HMPREF1215_RS12230 | -
6-methyl-3-oxo-heptanoyl-ACPNADP+ oxidoreductase | 6-methyl-3-oxo-heptanoyl-ACP + H+ + NADPH <-> 6-methyl-3-hydroxy-heptanoyl-ACP + NADP+ | cytosol | 1.1.1.100 | HMPREF1215_RS12205 or HMPREF1215_RS00295 or HMPREF1215_RS12250 or HMPREF1215_RS13275 | -
3-oxoacyl-[acyl-carrier-protein] synthase (n-C6:0) | Butyryl-ACP (n-C4:0ACP) + H+ + Malonyl-[acyl-carrier protein] -> 3-Oxohexanoyl-[acyl-carrier protein] + acyl carrier protein + CO2 | cytosol | 2.3.1.41 | HMPREF1215_RS12255 and HMPREF1215_RS12230 | -
3-oxoacyl-[acyl-carrier-protein] reductase (n-C6:0) | 3-Oxohexanoyl-[acyl-carrier protein] + H+ + NADPH <-> (R)-3-Hydroxyhexanoyl-[acyl-carrier protein] + NADP+ | cytosol | 1.1.1.100 | HMPREF1215_RS12250 or HMPREF1215_RS00295 or HMPREF1215_RS13275 or HMPREF1215_RS12205 | -
6-methyl-heptanoyl-ACPmalonyl-[acyl-carrier-protein] C-acyltransferase (decarboxylating) | 6-methyl-heptanoyl-ACP + H+ + Malonyl-[acyl-carrier protein] -> 8-methyl-3-oxo-nonanoyl-ACP + acyl carrier protein + CO2 | cytosol | 2.3.1.41 | HMPREF1215_RS12255 and HMPREF1215_RS12230 | -
8-methyl-3-oxo-nonanoyl-ACPNADP+ oxidoreductase | 8-methyl-3-oxo-nonanoyl-ACP + H+ + NADPH <-> 8-methyl-3-hydroxy-nonanoyl-ACP + NADP+ | cytosol | 1.1.1.100 | HMPREF1215_RS13275 or HMPREF1215_RS12250 or HMPREF1215_RS00295 or HMPREF1215_RS12205 | -
3-oxoacyl-[acyl-carrier-protein] synthase (n-C8:0) | H+ + Hexanoyl-ACP (n-C6:0ACP) + Malonyl-[acyl-carrier protein] -> 3-Oxooctanoyl-[acyl-carrier protein] + acyl carrier protein + CO2 | cytosol | 2.3.1.41 | HMPREF1215_RS12255 and HMPREF1215_RS12230 | -
3-oxoacyl-[acyl-carrier-protein] reductase (n-C8:0) | 3-Oxooctanoyl-[acyl-carrier protein] + H+ + NADPH <-> (R)-3-Hydroxyoctanoyl-[acyl-carrier protein] + NADP+ | cytosol | 1.1.1.100 | HMPREF1215_RS12205 or HMPREF1215_RS00295 or HMPREF1215_RS12250 or HMPREF1215_RS13275 | -
8-methyl-nonanoyl-ACPmalonyl-[acyl-carrier-protein] C-acyltransferase (decarboxylating) | 8-methyl-nonanoyl-ACP + H+ + Malonyl-[acyl-carrier protein] -> 10-methyl-3-oxo-undecanoyl-ACP + acyl carrier protein + CO2 | cytosol | 2.3.1.41 | HMPREF1215_RS12255 and HMPREF1215_RS12230 | -
10-methyl-3-oxo-undecanoyl-ACPNADP+ oxidoreductase | 10-methyl-3-oxo-undecanoyl-ACP + H+ + NADPH <-> 10-methyl-3-hydroxy-undecanoyl-ACP + NADP+ | cytosol | 1.1.1.100 | HMPREF1215_RS12250 or HMPREF1215_RS00295 or HMPREF1215_RS13275 or HMPREF1215_RS12205 | -
beta-ketoacyl-ACP synthase | Acetyl-ACP + H+ + Malonyl-[acyl-carrier protein] -> acyl carrier protein + Acetoacetyl-ACP + CO2 | cytosol | 2.3.1.41 | HMPREF1215_RS12255 and HMPREF1215_RS12230 | -
3-oxoacyl-[acyl-carrier-protein] reductase (n-C4:0) | Acetoacetyl-ACP + H+ + NADPH <-> (3R)-3-Hydroxyacyl-[acyl-carrier protein] + NADP+ | cytosol | 1.1.1.100 | HMPREF1215_RS12205 or HMPREF1215_RS13275 or HMPREF1215_RS00295 or HMPREF1215_RS12250 | -

Genes: HMPREF1215_RS13275, HMPREF1215_RS12250, HMPREF1215_RS00295, HMPREF1215_RS12205, HMPREF1215_RS12230, HMPREF1215_RS12255

Subsystem: Fatty acid synthesis